A KEGG organism pathway
Organism: Chitinophaga sancti (Prokaryotes > Bacteria > Bacteroidota > Chitinophaga)
The steps and any description are KEGG's general ones. This genome's genes are matched to them by orthology.

[Reaction sequence 1]
Step 1: Pyruvate + Thiamin diphosphate => 2-(alpha-Hydroxyethyl)thiamine diphosphate. Pyruvate + Thiamin diphosphate <=> 2-(alpha-Hydroxyethyl)thiamine diphosphate + CO2 (R00014, EC 1.2.4.1). Catalysed by pyruvate dehydrogenase E1 component subunit alpha: pdhA (SIO70_17090); pyruvate dehydrogenase E1 component subunit beta: SIO70_12350.
Step 2: 2-(alpha-Hydroxyethyl)thiamine diphosphate + Enzyme N6-(lipoyl)lysine <=> [Dihydrolipoyllysine-residue acetyltransferase] S-acetyldihydrolipoyllysine + Thiamin diphosphate (R03270, EC 1.2.4.1). Catalysed by pyruvate dehydrogenase E1 component subunit alpha: pdhA; pyruvate dehydrogenase E1 component subunit beta: SIO70_12350.
Step 3: [Dihydrolipoyllysine-residue acetyltransferase] S-acetyldihydrolipoyllysine => Acetyl-CoA + Enzyme N6-(dihydrolipoyl)lysine. Acetyl-CoA + Enzyme N6-(dihydrolipoyl)lysine <=> CoA + [Dihydrolipoyllysine-residue acetyltransferase] S-acetyldihydrolipoyllysine (R02569, EC 2.3.1.12). Catalysed by pyruvate dehydrogenase E2 component (dihydrolipoyllysine-residue acetyltransferase): SIO70_32245.
  Alternative to steps 1-3: Pyruvate => Acetyl-CoA. Pyruvate + CoA + NAD+ <=> Acetyl-CoA + CO2 + NADH + H+ (R00209, EC 1.2.1.104). Catalysed by pyruvate dehydrogenase E1 component subunit alpha: pdhA; pyruvate dehydrogenase E1 component subunit beta: SIO70_12350; dihydrolipoyl dehydrogenase: lpdA (SIO70_27635); pyruvate dehydrogenase E2 component (dihydrolipoyllysine-residue acetyltransferase): SIO70_32245. Alternatively: 2 Reduced ferredoxin + Acetyl-CoA + CO2 + 2 H+ <=> 2 Oxidized ferredoxin + Pyruvate + CoA (R01196, EC 1.2.7.1). Catalysed by pyruvate-ferredoxin/flavodoxin oxidoreductase: nifJ (SIO70_24305). Alternatively: Pyruvate + CoA + Oxidized flavodoxin <=> Acetyl-CoA + CO2 + Reduced flavodoxin (R10866, EC 1.2.8.1). Catalysed by pyruvate-ferredoxin/flavodoxin oxidoreductase: nifJ.
Step 4: Enzyme N6-(dihydrolipoyl)lysine <=> Enzyme N6-(lipoyl)lysine. Enzyme N6-(dihydrolipoyl)lysine + NAD+ <=> Enzyme N6-(lipoyl)lysine + NADH + H+ (R07618, EC 1.8.1.4). Catalysed by dihydrolipoyl dehydrogenase: lpdA.

[Reaction sequence 2]
Step 1: Octanoyl-[acp] => [Lipoyl-carrier protein E2]-N6-octanoyl-L-lysine. Octanoyl-[acp] + Lipoyl-carrier protein E2 <=> [Lipoyl-carrier protein E2]-N6-octanoyl-L-lysine + Acyl-carrier protein (R12427, EC 2.3.1.181). Catalysed by lipoyl(octanoyl) transferase: lipB (SIO70_10950).
Step 2: [Lipoyl-carrier protein E2]-N6-octanoyl-L-lysine => Enzyme N6-(dihydrolipoyl)lysine. [Lipoyl-carrier protein E2]-N6-octanoyl-L-lysine + [Fe-S] cluster scaffold protein carrying a [4Fe-4S]2+ cluster + 2 S-Adenosyl-L-methionine + 2 Reduced [2Fe-2S] ferredoxin + 8 H+ <=> Enzyme N6-(dihydrolipoyl)lysine + [Fe-S] cluster scaffold protein + 2 Hydrogen sulfide + 4 Fe2+ + 2 L-Methionine + 2 5'-Deoxyadenosine + 2 Oxidized [2Fe-2S] ferredoxin (R12423, EC 2.8.1.8). Catalysed by lipoyl synthase: lipA (SIO70_11190).
Step 3: From the substrate of step 1: Octanoyl-[acp] => [Glycine cleavage system H]-N6-octanoyl-L-lysine. Octanoyl-[acp] + Glycine cleavage system H <=> [Glycine cleavage system H]-N6-octanoyl-L-lysine + Acyl-carrier protein (R12428, EC 2.3.1.181). Catalysed by lipoyl(octanoyl) transferase: lipB.
Step 4: [Glycine cleavage system H]-N6-octanoyl-L-lysine => Dihydrolipoylprotein. [Glycine cleavage system H]-N6-octanoyl-L-lysine + [Fe-S] cluster scaffold protein carrying a [4Fe-4S]2+ cluster + 2 S-Adenosyl-L-methionine + 2 Reduced [2Fe-2S] ferredoxin + 8 H+ <=> Dihydrolipoylprotein + [Fe-S] cluster scaffold protein + 2 Hydrogen sulfide + 4 Fe2+ + 2 L-Methionine + 2 5'-Deoxyadenosine + 2 Oxidized [2Fe-2S] ferredoxin (R12424, EC 2.8.1.8). Catalysed by lipoyl synthase: lipA.

[Reaction sequence 3]
Step 1: Glycine + Lipoylprotein <=> [Protein]-S8-aminomethyldihydrolipoyllysine + CO2 (R03425, EC 1.4.4.2). Catalysed by glycine cleavage system P protein (glycine dehydrogenase): gcvP (SIO70_11120).
Step 2: [Protein]-S8-aminomethyldihydrolipoyllysine + Tetrahydrofolate <=> Dihydrolipoylprotein + 5,10-Methylenetetrahydrofolate + Ammonia (R04125, EC 2.1.2.10). Catalysed by glycine cleavage system T protein (aminomethyltransferase): gcvT (SIO70_04420).
Step 3: Dihydrolipoylprotein <=> Lipoylprotein. Dihydrolipoylprotein + NAD+ <=> Lipoylprotein + NADH + H+ (R03815, EC 1.8.1.4). Catalysed by dihydrolipoyl dehydrogenase: lpdA.
Step 4: From the substrate of step 2: Glycine + Tetrahydrofolate => Ammonia + 5,10-Methylenetetrahydrofolate. Glycine + Tetrahydrofolate + NAD+ <=> 5,10-Methylenetetrahydrofolate + Ammonia + CO2 + NADH + H+ (R01221, EC 1.4.1.27). Catalysed by glycine cleavage system P protein (glycine dehydrogenase): gcvP; dihydrolipoyl dehydrogenase: lpdA; glycine cleavage system T protein (aminomethyltransferase): gcvT; glycine cleavage system H protein: gcvH (SIO70_03640).

[Further reactions]
  2-Oxoglutarate + Thiamin diphosphate => 3-Carboxy-1-hydroxypropyl-ThPP. 2-Oxoglutarate + Thiamin diphosphate <=> 3-Carboxy-1-hydroxypropyl-ThPP + CO2 (R00621, EC 1.2.4.2). Catalysed by 2-oxoglutarate dehydrogenase E1 component: SIO70_31065.
  3-Carboxy-1-hydroxypropyl-ThPP + Enzyme N6-(lipoyl)lysine <=> [Dihydrolipoyllysine-residue succinyltransferase] S-succinyldihydrolipoyllysine + Thiamin diphosphate (R03316, EC 1.2.4.2). Catalysed by 2-oxoglutarate dehydrogenase E1 component: SIO70_31065.
  Links Thiamin diphosphate + 3-Methyl-2-oxobutanoic acid and 2-Methyl-1-hydroxypropyl-ThPP. 3-Methyl-2-oxobutanoic acid + Thiamin diphosphate <=> 2-Methyl-1-hydroxypropyl-ThPP + CO2 (R07599, EC 1.2.4.4). Catalysed by 2-oxoisovalerate dehydrogenase E1 component: SIO70_05340, SIO70_08970.
  Links 2-Methyl-1-hydroxypropyl-ThPP + Enzyme N6-(lipoyl)lysine and Thiamin diphosphate + [Dihydrolipoyllysine-residue (2-methylpropanoyl)transferase] S-(2-methylpropanoyl)dihydrolipoyllysine. 2-Methyl-1-hydroxypropyl-ThPP + Enzyme N6-(lipoyl)lysine <=> [Dihydrolipoyllysine-residue (2-methylpropanoyl)transferase] S-(2-methylpropanoyl)dihydrolipoyllysine + Thiamin diphosphate (R07600, EC 1.2.4.4). Catalysed by 2-oxoisovalerate dehydrogenase E1 component: SIO70_05340, SIO70_08970.
  Links Thiamin diphosphate + 4-Methyl-2-oxopentanoate and 3-Methyl-1-hydroxybutyl-ThPP. 4-Methyl-2-oxopentanoate + Thiamin diphosphate <=> 3-Methyl-1-hydroxybutyl-ThPP + CO2 (R07601, EC 1.2.4.4). Catalysed by 2-oxoisovalerate dehydrogenase E1 component: SIO70_05340, SIO70_08970.
  Links 3-Methyl-1-hydroxybutyl-ThPP + Enzyme N6-(lipoyl)lysine and Thiamin diphosphate + [Dihydrolipoyllysine-residue (2-methylpropanoyl)transferase] S-(3-methylbutanoyl)dihydrolipoyllysine. 3-Methyl-1-hydroxybutyl-ThPP + Enzyme N6-(lipoyl)lysine <=> [Dihydrolipoyllysine-residue (2-methylpropanoyl)transferase] S-(3-methylbutanoyl)dihydrolipoyllysine + Thiamin diphosphate (R07602, EC 1.2.4.4). Catalysed by 2-oxoisovalerate dehydrogenase E1 component: SIO70_05340, SIO70_08970.
  Links Thiamin diphosphate + (S)-3-Methyl-2-oxopentanoic acid and 2-Methyl-1-hydroxybutyl-ThPP. (S)-3-Methyl-2-oxopentanoic acid + Thiamin diphosphate <=> 2-Methyl-1-hydroxybutyl-ThPP + CO2 (R07603, EC 1.2.4.4). Catalysed by 2-oxoisovalerate dehydrogenase E1 component: SIO70_05340, SIO70_08970.
  Links 2-Methyl-1-hydroxybutyl-ThPP + Enzyme N6-(lipoyl)lysine and Thiamin diphosphate + [Dihydrolipoyllysine-residue (2-methylpropanoyl)transferase] S-(2-methylbutanoyl)dihydrolipoyllysine. 2-Methyl-1-hydroxybutyl-ThPP + Enzyme N6-(lipoyl)lysine <=> [Dihydrolipoyllysine-residue (2-methylpropanoyl)transferase] S-(2-methylbutanoyl)dihydrolipoyllysine + Thiamin diphosphate (R07604, EC 1.2.4.4). Catalysed by 2-oxoisovalerate dehydrogenase E1 component: SIO70_05340, SIO70_08970.
  [Dihydrolipoyllysine-residue succinyltransferase] S-glutaryldihydrolipoyllysine => Enzyme N6-(dihydrolipoyl)lysine + Glutaryl-CoA. Glutaryl-CoA + Enzyme N6-(dihydrolipoyl)lysine <=> CoA + [Dihydrolipoyllysine-residue succinyltransferase] S-glutaryldihydrolipoyllysine (R02571, EC 2.3.1.61). Catalysed by 2-oxoglutarate dehydrogenase E2 component (dihydrolipoamide succinyltransferase): SIO70_12595, odhB (SIO70_31060).
  [Dihydrolipoyllysine-residue succinyltransferase] S-succinyldihydrolipoyllysine => Succinyl-CoA + Enzyme N6-(dihydrolipoyl)lysine. Succinyl-CoA + Enzyme N6-(dihydrolipoyl)lysine <=> CoA + [Dihydrolipoyllysine-residue succinyltransferase] S-succinyldihydrolipoyllysine (R02570, EC 2.3.1.61). Catalysed by 2-oxoglutarate dehydrogenase E2 component (dihydrolipoamide succinyltransferase): SIO70_12595, odhB.

This pathway is Lipoic acid metabolism - Chitinophaga sancti.
KEGG pathway csac00785
Class: Metabolism > Metabolism of cofactors and vitamins

[Modules complete in this genome]
  Glycine cleavage system (M00621)
  Pyruvate oxidation, pyruvate => acetyl-CoA (M00307)
  Lipoic acid biosynthesis, plants and bacteria, octanoyl-ACP => dihydrolipoyl-E2/H (M00881)
